2-deoxy-D-ribose 1-phosphate degradation in Butyrivibrio proteoclasticus B316

Class: Carbohydrate degradation. Proteins placed by automatic annotation (unreviewed entries).

Sub-pathway: D-glyceraldehyde 3-phosphate and acetaldehyde from 2-deoxy-alpha-D-ribose 1-phosphate
Step 2 of 2: deoxyribose-phosphate aldolase (EC 4.1.2.4). Genes: deoC (bpr_I1062, E0S1X8)
  2-deoxy-D-ribose 5-phosphate = D-glyceraldehyde 3-phosphate + acetaldehyde [RHEA:12821]
